L-threonine biosynthesis in Pseudomonas berkeleyensis

Class: Amino-acid biosynthesis. Proteins placed by automatic annotation (unreviewed entries).

Sub-pathway: L-threonine from L-aspartate
Step 1 of 5: aspartate kinase (EC 2.7.2.4). Genes: HS968_09450 (A0A7G5DU40)
  L-aspartate + ATP = 4-phospho-L-aspartate + ADP [RHEA:23776]
Step 2 of 5: aspartate-semialdehyde dehydrogenase (EC 1.2.1.11). Genes: asd (HS968_14950, A0A7G5DHX2)
  L-aspartate 4-semialdehyde + phosphate + NADP(+) = 4-phospho-L-aspartate + NADPH + H(+) [RHEA:24284]
Step 3 of 5: homoserine dehydrogenase (EC 1.1.1.3). Genes: HS968_19810 (A0A7G5DKI5)
  L-homoserine + NAD(+) = L-aspartate 4-semialdehyde + NADH + H(+) [RHEA:15757]
Step 4 of 5: homoserine kinase (EC 2.7.1.39). Genes: thrB (HS968_00795, A0A7G5DPE8)
  L-homoserine + ATP = O-phospho-L-homoserine + ADP + H(+) [RHEA:13985]
Step 5 of 5: threonine synthase (EC 4.2.3.1). Genes: HS968_19805 (A0A7G5DKI4)
  O-phospho-L-homoserine + H2O = L-threonine + phosphate [RHEA:10840]
